Pathway: Xylene degradation - Fundicoccus culcitae
KEGG pathway fct00622
Organism: Fundicoccus culcitae (Prokaryotes > Bacteria > Bacilli > Fundicoccus)
Genes are placed on KEGG's reference pathway by orthology. The organism may not use every step.
Class: Metabolism > Xenobiotics biodegradation and metabolism

[Reactions]
- 4-Methylcatechol => 2-Hydroxy-5-methyl-cis,cis-muconic semialdehyde. 4-Methylcatechol + Oxygen <=> 2-Hydroxy-5-methyl-cis,cis-muconic semialdehyde (R05295, EC 1.13.11.2). Catalysed by catechol 2,3-dioxygenase: NRE15_00440.
- 2-Hydroxy-5-methyl-cis,cis-muconate <=> 2-Oxo-5-methyl-cis-muconate (R05389, EC 5.3.2.6). Catalysed by 4-oxalocrotonate tautomerase: NRE15_00670.
- 2,3-Dihydroxytoluene => 2-Hydroxy-6-keto-2,4-heptadienoate. 2,3-Dihydroxytoluene + Oxygen <=> 2-Hydroxy-6-keto-2,4-heptadienoate (R04089, EC 1.13.11.2). Catalysed by catechol 2,3-dioxygenase: NRE15_00440.
